Pathway: Arginine biosynthesis - Mesorhizobium erdmanii
KEGG pathway merd00220
Organism: Mesorhizobium erdmanii (Prokaryotes > Bacteria > Alphaproteobacteria > Mesorhizobium)
Projected from a reference pathway through KEGG orthologs, so not all of it need apply to this organism.
Class: Metabolism > Amino acid metabolism

Ornithine biosynthesis, glutamate => ornithine (module M00028, complete in this genome):
1) L-Glutamate => N-Acetyl-L-glutamate. Acetyl-CoA + L-Glutamate <=> CoA + N-Acetyl-L-glutamate (R00259, EC 2.3.1.1). Catalysed by glutamate N-acetyltransferase / amino-acid N-acetyltransferase: argJ (EB233_08230).
2) N-Acetyl-L-glutamate => N-Acetyl-L-glutamate 5-phosphate. ATP + N-Acetyl-L-glutamate <=> ADP + N-Acetyl-L-glutamate 5-phosphate (R02649, EC 2.7.2.8). Catalysed by acetylglutamate kinase: argB (EB233_03295).
3) N-Acetyl-L-glutamate 5-phosphate => N-Acetyl-L-glutamate 5-semialdehyde. N-Acetyl-L-glutamate 5-semialdehyde + Orthophosphate + NADP+ <=> N-Acetyl-L-glutamate 5-phosphate + NADPH + H+ (R03443, EC 1.2.1.38). Catalysed by N-acetyl-gamma-glutamyl-phosphate reductase: argC (EB233_21825).
4) N-Acetyl-L-glutamate 5-semialdehyde => N-Acetylornithine. N-Acetylornithine + 2-Oxoglutarate <=> N-Acetyl-L-glutamate 5-semialdehyde + L-Glutamate (R02283, EC 2.6.1.11). Catalysed by acetylornithine/N-succinyldiaminopimelate aminotransferase: EB233_31945.
5) N-Acetylornithine => L-Ornithine. N-Acetylornithine + H2O <=> Acetate + L-Ornithine (R00669, EC 3.5.1.16). Catalysed by acetylornithine deacetylase: EB233_26380, argE (EB233_26915), argE (EB233_27405). Alternatively: N-Acetylornithine + L-Glutamate <=> L-Ornithine + N-Acetyl-L-glutamate (R02282, EC 2.3.1.35). Catalysed by glutamate N-acetyltransferase / amino-acid N-acetyltransferase: argJ.

Arginine biosynthesis, ornithine => arginine (module M00844, complete in this genome):
1) Carbamoyl phosphate + L-Ornithine => L-Citrulline. Carbamoyl phosphate + L-Ornithine <=> Orthophosphate + L-Citrulline (R01398, EC 2.1.3.3). Catalysed by ornithine carbamoyltransferase: argF (EB233_28380), argF (EB233_31940).
2) L-Citrulline + L-Aspartate => N-(L-Arginino)succinate. ATP + L-Citrulline + L-Aspartate <=> AMP + Diphosphate + N-(L-Arginino)succinate (R01954, EC 6.3.4.5). Catalysed by argininosuccinate synthase: EB233_04890.
3) N-(L-Arginino)succinate => L-Arginine + Fumarate. N-(L-Arginino)succinate <=> Fumarate + L-Arginine (R01086, EC 4.3.2.1). Catalysed by argininosuccinate lyase: argH (EB233_08025).

Ornithine-ammonia cycle (module M00978, partly present):
1) Ammonia => L-Glutamine. ATP + L-Glutamate + Ammonia <=> ADP + Orthophosphate + L-Glutamine (R00253, EC 6.3.1.2). Catalysed by glutamine synthetase: glnA (EB233_20265), EB233_20270, EB233_25965, EB233_28650, EB233_01800, EB233_05620, EB233_09920.
2) L-Glutamine => Carbamoyl phosphate. 2 ATP + L-Glutamine + HCO3- + H2O <=> 2 ADP + Orthophosphate + L-Glutamate + Carbamoyl phosphate (R00575, EC 6.3.5.5). Catalysed by carbamoyl-phosphate synthase large subunit: EB233_12260; carbamoyl-phosphate synthase small subunit: EB233_12350.
3) Carbamoyl phosphate => L-Citrulline. Reaction R01398 (argF), as in step 1 of module M00844.
4) L-Citrulline => N-(L-Arginino)succinate. Reaction R01954 (EB233_04890), as in step 2 of module M00844.
5) N-(L-Arginino)succinate => L-Arginine. Reaction R01086 (argH), as in step 3 of module M00844.
6) L-Arginine => CO2 + Ammonia. Reaction R13308. No gene is listed for this step.

Further reactions:
  N-Acetyl-L-citrulline => L-Citrulline. N-Acetyl-L-citrulline + H2O <=> Acetate + L-Citrulline (R09107, EC 3.5.1.16). Catalysed by acetylornithine deacetylase: EB233_26380, argE.
  L-Arginine => L-Ornithine + Urea. L-Arginine + H2O <=> L-Ornithine + Urea (R00551, EC 3.5.3.1). Catalysed by arginase: rocF (EB233_27115), EB233_02220.
  L-Glutamate <=> Ammonia. L-Glutamate + NAD+ + H2O <=> 2-Oxoglutarate + Ammonia + NADH + H+ (R00243, EC 1.4.1.2). Catalysed by glutamate dehydrogenase: EB233_05905.
  Ammonia <=> Carbamoyl phosphate. ATP + Ammonia + HCO3- <=> ADP + Carbamoyl phosphate + H2O (R00150, EC 2.7.2.2). Catalysed by carbamate kinase: arcC (EB233_28385).
  L-Arginine <=> L-Citrulline. L-Arginine + H2O <=> L-Citrulline + Ammonia (R00552, EC 3.5.3.6). Catalysed by arginine deiminase: EB233_28375.
  L-Glutamine => Ammonia. L-Glutamine + H2O <=> L-Glutamate + Ammonia (R00256, EC 3.5.1.2, 6.3.5.5). Catalysed by glutaminase: EB233_20785; carbamoyl-phosphate synthase large subunit: EB233_12260; carbamoyl-phosphate synthase small subunit: EB233_12350; phosphoribosylformylglycinamidine synthase subunit PurQ / glutaminase: purQ (EB233_21370).
  Urea => Ammonia + HCO3-. Urea + 2 H2O <=> HCO3- + 2 Ammonia (R13420, EC 3.5.1.5). Catalysed by urease subunit alpha: ureC (EB233_02860); urease subunit beta: EB233_02845; urease subunit gamma: EB233_02830.
  2-Oxoglutarate => L-Glutamate. L-Aspartate + 2-Oxoglutarate <=> Oxaloacetate + L-Glutamate (R00355, EC 2.6.1.1). Catalysed by aspartate aminotransferase: EB233_30945, EB233_10325, EB233_12160; aspartate aminotransferase: EB233_20020.

Modules complete in this genome:
  Ornithine biosynthesis, glutamate => ornithine (M00028)
  Arginine biosynthesis, ornithine => arginine (M00844)
